Selenocysteinyl-tRNA(Sec) biosynthesis in Paenibacillus spiritus

Class: Aminoacyl-tRNA biosynthesis. Proteins placed by automatic annotation (unreviewed entries).

Sub-pathway: L-seryl-tRNA(Sec) from L-serine and tRNA(Sec)
Step 1 of 1: serine--tRNA ligase (EC 6.1.1.11). Genes: serS (F4V43_18595, A0A5J5FSD3)
  tRNA(Sec) + L-serine + ATP = L-seryl-tRNA(Sec) + AMP + diphosphate + H(+) [RHEA:42580]
  tRNA(Ser) + L-serine + ATP = L-seryl-tRNA(Ser) + AMP + diphosphate + H(+) [RHEA:12292]
